CRISPR-Cas system in Candidatus Pacearchaeota archaeon

Genome GCA_026016245.1 (Other_Archaea); 1 of 46 orthologous groups present.

- Cas4, CRISPR/Cas system-associated exonuclease Cas4, RecB family (COG1468): IB618_02890 (UZE93689.1, 221 aa)
Not found in this genome: Cas3 (COG1203), Csm5 (COG1332), Cmr4 (COG1336), Csm3 (COG1337), Cas2 (COG1343), Cas10 (COG1353), Cmr1 (COG1367), Csm2 (COG1421), Csx1 (COG1517), Cas1 (COG1518), Csm4 (COG1567), Cas6 (COG1583), Cmr6 (COG1604), Cas5 (COG1688), Cmr3 (COG1769), Cas7 (COG1857), Cas3 (COG2254), Cmr5 (COG3337), Csa3 (COG3415), Cas9 (COG3513), Cas7 (COG3649), Csm6 (COG4006), Cas4 (COG4343), Cas6a (COG5551), Cas10d (COG5930), Cas12a (COG5931), Cas3f (COG5932), Cas5f (COG5933), Cas6e (COG5934), Cas6f (COG5935), Cas7f (COG5936), Cas8a4 (COG5937), Cas8b1 (COG5938), Cas8b2 (COG5939), Cas8b3 (COG5940), Cas8c (COG5941), Cas8e (COG5942), Cas8f (COG5943), Cas8g1 (COG5944), Csb1gr7 (COG5945), Csb5gr5 (COG5946), Csc1gr5 (COG5947), Csc2gr7 (COG5948), Cse2gr11 (COG5949), Csx10gr5 (COG5950)
